CBX8: predicted functional interactions
Reactome functional interaction network. Organism: Homo sapiens.

- CBX8 has a predicted functional interaction (classifier score) with ASXL1 (0.90), BACH2 (0.91), BANP (0.89), BAZ2A (0.93), BCOR (0.94), BCORL1 (0.91), BRD3 (0.90), BRD4 (0.92), CBX3 (0.93), CBX6 (0.96), CBX7 (0.96), CHD4 (0.91), CHD8 (0.89), DNAJC2 (0.88), E2F6 (0.96), EED (0.98), HCFC1 (0.88), HMBOX1 (0.91), HMGN5 (0.89), HNRNPU (0.88), IKZF1 (0.89), KAT6A (0.92), KAT7 (0.93), KDM2B (0.98), L3MBTL2 (0.90), LCOR (0.91), MLLT3 (0.94), MSL3 (0.89), MTA2 (0.92), NFIL3 (0.91), NPM1 (0.88), PARP1 (0.88), PCGF1 (0.96), PCGF6 (0.95), PRDM6 (0.93), RTF1 (0.89), RYBP (0.96), SCML2 (0.91), SETDB1 (0.94), SMARCC2 (0.88), SUV39H2 (0.89), TBL1XR1 (0.88), TSC22D4 (0.91), VIM (0.88), WDR5 (0.88), ZBTB14 (0.91), ZBTB8A (0.91).